Glyoxylate and dicarboxylate metabolism in Pelagibaca bermudensis HTCC2601
Subsystem of EMBL GEMs Pelagibaca bermudensis HTCC2601, a genome-scale metabolic model of Pelagibaca bermudensis HTCC2601. It holds 3 reactions and 7 genes.
The model file names no subsystems; reactions are grouped by the subsystem or pathway that their identifiers have in BiGG, VMH, KEGG or MetaCyc, so a group may be only a fragment of its pathway.

- Glycolate + O2 => Glyoxylate + Hydrogen peroxide in the cytosol. Glycolate oxidase (EC 1.1.3.15), encoded by WP_007803899.1 or (WP_007796161.1 and WP_007796167.1 and JF542_RS15780).
- Glyoxylate + H2O + NAD+ => 2 H+ + NADH + Oxalate in the cytosol. Glyoxylate oxidase, encoded by WP_007797958.1 or WP_007803088.1.
- Glycine + H2O + O2 => Glyoxylate + Hydrogen peroxide + Ammonium in the cytosol. Glycine oxidase (EC 1.4.3.19, 1.4.3.3), encoded by WP_007801661.1.

Genes: WP_007797958.1, WP_007803088.1, WP_007803899.1, WP_007796161.1, WP_007796167.1, JF542_RS15780, WP_007801661.1